One subsystem of EMBL GEMs Amycolatopsis benzoatilytica AK 16 65, a genome-scale metabolic model of Amycolatopsis benzoatilytica AK 16 65: 6 reactions and 1 gene.
The model file names no subsystems; reactions are grouped by the subsystem or pathway that their identifiers have in BiGG, VMH, KEGG or MetaCyc, so a group may be only a fragment of its pathway.

1. 3 Hydroxyacyl ACPCoA Transacylase
   (R)-3-Hydroxydodecanoyl-[acyl-carrier protein] + CoA <=> Acyl carrier protein + (R)-3-Hydroxydodecanoyl-CoA  (cytosol)

2. 3 Hydroxyacyl ACPCoA Transacylase
   (R)-3-Hydroxytetradecanoyl-[acyl-carrier protein] + CoA <=> Acyl carrier protein + (R)-3-hydroxytetradecanoyl-coa  (cytosol)

3. 3 Hydroxyacyl ACPCoA Transacylase
   (R)-3-Hydroxyoctanoyl-[acyl-carrier protein] + CoA <=> Acyl carrier protein + (R)-Hydroxyoctanoyl-CoA  (cytosol)

4. 3R  3 Hydroxyacyl CoANADP oxidoreductase, EC 1.1.1.36
   3-Oxooctanoyl-CoA + H+ + NADPH <=> NADP+ + (R)-Hydroxyoctanoyl-CoA  (cytosol)
   Genes: WP_027927397.1

5. 3R  3 Hydroxyacyl CoANADP oxidoreductase, EC 1.1.1.36
   3-Oxotetradecanoyl-CoA + H+ + NADPH <=> NADP+ + (R)-3-hydroxytetradecanoyl-coa  (cytosol)
   Genes: WP_027927397.1

6. R  Hydroxyacyl CoANADP oxidoreductase
   3-Oxododecanoyl-CoA + H+ + NADPH <=> NADP+ + (R)-3-Hydroxydodecanoyl-CoA  (cytosol)
   Genes: WP_027927397.1

Subsystem: PHAs Metabolism